Organism: Eucalyptus grandis
Source: MapMan bin assignment (PLAZA 5.0)

Genes assigned to this bin (4):
- Eucgr.L01336
- LOC104419145 (30S ribosomal protein S21, chloroplastic)
- LOC104423937 (30S ribosomal protein S21, chloroplastic)
- LOC104429448 (30S ribosomal protein S21, chloroplastic)

MapMan bin: Protein biosynthesis > organelle machinery > mitochondrial ribosome > small ribosomal subunit proteome > component mtRPS21 or psRPS21
Identifier: 17.7.1.2.18
Parent bin: Protein biosynthesis > organelle machinery > mitochondrial ribosome > small ribosomal subunit proteome
